# MAPK signaling pathway - fly - Lipotes vexillifer (Yangtze River dolphin)
KEGG pathway lve04013
Organism: Lipotes vexillifer (Yangtze River dolphin) (Eukaryotes > Animals > Mammals > Artiodactyla)
Derived from the reference map by orthology, which does not show that the pathway is active here.
Class: Environmental Information Processing > Signal transduction

Interactions and regulation (reference wiring, genes placed by orthology)
* Key: -> activation, -| inhibition, => induced expression, =| repressed expression, --- binding, -+- dissociation, ..> indirect effect, -/- lost interaction, ... state change.
* EGFR -> SHC1
* SHC1 -> SOS1/SOS2
* SOS1/SOS2 -> KRAS
* KRAS -> BRAF
* BRAF --- YWHAB group (YWHAB, YWHAZ, YWHAQ, 103074001 [YWHAB_Q_Z])
* BRAF phosphorylates MAP2K1
* MAP2K1 phosphorylates MAPK1/MAPK3
* MAPK1/MAPK3 -| CIC; TLE4 group (TLE4, TLE2, TLE3, TLE6, TLE1); ETV6/ETV7 (phosphorylation)
* MAPK1/MAPK3 phosphorylates ETS1
* ETS1 => PROX1
* TLE4 group =| NR2E1
* CIC =| NR2E1
* ETV6/ETV7 =| PROX1
* RASA1 -| KRAS
* ROS1 -> GRB2; PTPN11
* GRB2 -> SOS1/SOS2
* PTPN11 -> GRB2
* SPRY2 -| GRB2
* SPRY2 -> RASA3
* RASA3 -| KRAS
* PPP2CA/PPP2CB dephosphorylates KSR2 and BRAF
* KSR2 --- YWHAB group
* CNKSR2 -> BRAF
* CNKSR2 --- SAMD12/SAMD10
* IPO7 -> MAPK1/MAPK3
* XPO1 -| ETV6/ETV7
* SIAH1 --- TBL1X/TBL1XR1
* SIAH1 -> UBE2D3/UBE2D2/UBE2D1
* FRK phosphorylates DOK2
* SRC phosphorylates DOK2
* TEC phosphorylates DOK2
* RREB1 -| JUN
* JUN => BMP4; PFN2 group (PFN2, PFN4, PFN3, PFN1, 103077822 [PFN], 103087242 [PFN]); DUSP10
* DUSP10 -| MAPK10/MAPK8/MAPK9 (dephosphorylation)
* MAPK10/MAPK8/MAPK9 phosphorylates JUN
* MAPK10/MAPK8/MAPK9 -| ETV6/ETV7 (phosphorylation)
* ETV6/ETV7 =| BMP4; PFN2 group; DUSP10
* RAC1 -> TNIK; MAP3K9
* TNIK phosphorylates MAP3K9 and MAP3K7
* TNIK --- TRAF6
* TRAF6 --- MAP3K7
* MAP3K7 phosphorylates MAP2K7 and MAP2K4
* MAP2K4 phosphorylates MAPK10/MAPK8/MAPK9
* MAP2K7 phosphorylates MAPK10/MAPK8/MAPK9
* MAP3K9 phosphorylates MAP2K7
* PPM1B -| MAP3K9; MAP3K7 (dephosphorylation)
* STRN/STRN3/STRN4 --- MAPK10/MAPK8/MAPK9; MAP2K7; JUN
* CYLD -> TRAF6
* TAB2 --- TRAF6; MAP3K7
* MAP3K4 phosphorylates MAP2K3
* MAP2K3 phosphorylates MAPK12 group (MAPK12, MAPK14, MAPK13, MAPK11)
* MAPK12 group phosphorylates ATF2 and MEF2A
* MAPK12 group => TBX2 (indirect effect)
* ATF2 => DUOX2/DUOX1
* MEF2A => SOD2
* MAP3K7 phosphorylates MAP2K3
* MAP3K9 phosphorylates MAP2K3
* BMP4 -> BMPR1B
* BMPR1B ..> MAPK12 group

Genes
* ETS1 (103079793): transforming protein p68/c-ets-1 isoform X1 [K02678]
* SOS1 (103079242): son of sevenless homolog 1 [K03099]
* SOS2 (103081084): son of sevenless homolog 2-like [K03099]
* TRAF6 (103088795): TNF receptor-associated factor 6-like [K03175; EC 2.3.2.27]
* ETV6 (103074113): transcription factor ETV6 [K03211]
* ETV7 (103087867): LOW QUALITY PROTEIN: ets variant 7 [K03211]
* RASA1 (103070068): ras GTPase-activating protein 1 [K04352]
* EGFR (103071962): epidermal growth factor receptor isoform X1 [K04361; EC 2.7.10.1]
* GRB2 (103079766): growth factor receptor-bound protein 2 isoform X1 [K04364]
* BRAF (103079256): serine/threonine-protein kinase B-raf [K04365; EC 2.7.11.1]
* MAP2K1 (103082805): dual specificity mitogen-activated protein kinase kinase 1 isoform X1 [K04368; EC 2.7.12.2]
* MAPK1 (103070260): mitogen-activated protein kinase 1 isoform X1 [K04371; EC 2.7.11.24]
* MAPK3 (103075543): mitogen-activated protein kinase 3 [K04371; EC 2.7.11.24]
* PPP2CA (103074714): serine/threonine-protein phosphatase 2A catalytic subunit alpha isoform [K04382; EC 3.1.3.16]
* PPP2CB (103086967): serine/threonine-protein phosphatase 2A catalytic subunit beta isoform [K04382; EC 3.1.3.16]
* RAC1 (103074749): ras-related C3 botulinum toxin substrate 1 isoform X1 [K04392]
* TAB2 (103074334): TGF-beta-activated kinase 1 and MAP3K7-binding protein 2 [K04404]
* MAP3K9 (103083922): mitogen-activated protein kinase kinase kinase 9 isoform X1 [K04417; EC 2.7.11.25]
* MAP3K7 (103075340): mitogen-activated protein kinase kinase kinase 7-like isoform X1 [K04427; EC 2.7.11.25]
* MAP3K4 (103075844): mitogen-activated protein kinase kinase kinase 4 [K04428; EC 2.7.11.25]
* MAP2K4 (103091203): dual specificity mitogen-activated protein kinase kinase 4 isoform X1 [K04430; EC 2.7.12.2]
* MAP2K7 (103091499): dual specificity mitogen-activated protein kinase kinase 7 isoform X1 [K04431; EC 2.7.12.2]
* MAP2K3 (103091611): dual specificity mitogen-activated protein kinase kinase 3 [K04432; EC 2.7.12.2]
* MAPK10 (103078792): mitogen-activated protein kinase 10 isoform X1 [K04440; EC 2.7.11.24]
* MAPK8 (103084630): mitogen-activated protein kinase 8 isoform X1 [K04440; EC 2.7.11.24]
* MAPK9 (103087676): mitogen-activated protein kinase 9 isoform X1 [K04440; EC 2.7.11.24]
* MAPK12 (103077530): mitogen-activated protein kinase 12 [K04441; EC 2.7.11.24]
* MAPK14 (103078049): mitogen-activated protein kinase 14 isoform X1 [K04441; EC 2.7.11.24]
* MAPK13 (103078710): mitogen-activated protein kinase 13 [K04441; EC 2.7.11.24]
* MAPK11 (103083209): mitogen-activated protein kinase 11 [K04441; EC 2.7.11.24]
* JUN (103071861): transcription factor AP-1 [K04448]
* ATF2 (103089070): cyclic AMP-dependent transcription factor ATF-2 isoform X1 [K04450]
* PPM1B (103081870): protein phosphatase 1B isoform X1 [K04461; EC 3.1.3.16]
* TLE4 (103068837): groucho [K04497]
* TLE2 (103076199): groucho [K04497]
* TLE3 (103077776): groucho [K04497]
* TLE6 (103080045): groucho [K04497]
* TLE1 (103085365): groucho [K04497]
* SIAH1 (103089846): E3 ubiquitin-protein ligase SIAH1 isoform X1 [K04506; EC 2.3.2.27]
* TBL1X (103070254): transducin (beta)-like 1 [K04508]
* TBL1XR1 (103078839): transducin (beta)-like 1 [K04508]
* SOD2 (103069014): superoxide dismutase [Mn], mitochondrial [K04564; EC 1.15.1.1]
* BMP4 (103072786): bone morphogenetic protein 4 isoform X1 [K04662]
* ROS1 (103083859): LOW QUALITY PROTEIN: proto-oncogene tyrosine-protein kinase ROS [K05088; EC 2.7.10.1]
* SRC (103072342): proto-oncogene tyrosine-protein kinase Src [K05704; EC 2.7.10.2]
* PFN2 (103069171): profilin-2 [K05759]
* PFN4 (103073860): profilin-4 [K05759]
* 103077822: profilin-2-like [K05759]
* PFN3 (103082067): profilin-3 [K05759]
* 103087242: profilin-2-like [K05759]
* PFN1 (103091487): profilin-1 [K05759]
* SHC1 (103074885): SHC-transforming protein 1 isoform X1 [K06279]
* UBE2D3 (103069582): ubiquitin-conjugating enzyme E2 D3 isoform X1 [K06689; EC 2.3.2.23]
* UBE2D2 (103072417): ubiquitin-conjugating enzyme E2 D2 [K06689; EC 2.3.2.23]
* UBE2D1 (103080615): ubiquitin-conjugating enzyme E2 D1 isoform X1 [K06689; EC 2.3.2.23]
* PTPN11 (103088783): tyrosine-protein phosphatase non-receptor type 11 [K07293; EC 3.1.3.48]
* TEC (103077698): tyrosine-protein kinase Tec [K07364; EC 2.7.10.2]
* KRAS (103077579): GTPase KRas [K07827]
* NR2E1 (103083441): nuclear receptor subfamily 2 group E member 1 [K08545]
* CYLD (103076921): LOW QUALITY PROTEIN: ubiquitin carboxyl-terminal hydrolase CYLD [K08601; EC 3.4.19.12]
* TNIK (103085285): traf2 and NCK-interacting protein kinase isoform X1 [K08840; EC 2.7.11.1]
* FRK (103088011): tyrosine-protein kinase FRK [K08892; EC 2.7.10.2]
* MEF2A (103083229): myocyte-specific enhancer factor 2A isoform X1 [K09260]
* TBX2 (103075589): T-box transcription factor TBX2 [K10176]
* RASA3 (103070877): ras GTPase-activating protein 3 [K12380]
* DUOX2 (103071982): dual oxidase 2 isoform X1 [K13411; EC 1.6.3.1, 1.11.1.-]
* DUOX1 (103076766): LOW QUALITY PROTEIN: dual oxidase 1 [K13411; EC 1.6.3.1, 1.11.1.-]
* BMPR1B (103077119): bone morphogenetic protein receptor type-1B isoform X1 [K13578; EC 2.7.11.30]
* XPO1 (103080880): exportin-1 [K14290]
* 103074001: 14-3-3 protein beta/theta/zeta [K16197]
* YWHAB (103078303): 14-3-3 protein beta/alpha [K16197]
* YWHAZ (103085559): 14-3-3 protein zeta/delta isoform X1 [K16197]
* YWHAQ (103086266): 14-3-3 protein theta [K16197]
* SPRY2 (103073350): protein sprouty homolog 2 [K17383]
* CNKSR2 (103086603): connector enhancer of kinase suppressor of Ras 2 [K17536]
* STRN (103077237): striatin 1/3/4 [K17608]
* STRN3 (103082825): striatin 1/3/4 [K17608]
* STRN4 (103090410): striatin 1/3/4 [K17608]
* KSR2 (103089866): kinase suppressor of Ras 2 [K18529; EC 2.7.11.1]
* RREB1 (103087041): ras-responsive element-binding protein 1 [K20210]
* PROX1 (103090639): prospero homeobox protein 1 [K20211]
* DUSP10 (103073618): dual specificity protein phosphatase 10 isoform X1 [K20216; EC 3.1.3.16, 3.1.3.48]
* IPO7 (103086249): importin-7 [K20223]
* CIC (103071848): protein capicua homolog [K20225]
* DOK2 (103087439): docking protein 2 [K20234]
* SAMD12 (103078449): sterile alpha motif domain-containing protein 10/12 [K28209]
* SAMD10 (103080969): sterile alpha motif domain-containing protein 10/12 [K28209]
